Paraburkholderia fungorum UM_TBK

Carbohydrate-active enzymes of this genome, by CAZy family (locus or protein name [GenBank protein]).
Taxonomy ID: 134537
Lineage: cellular organisms; Bacteria; Pseudomonadati; Pseudomonadota; Betaproteobacteria; Burkholderiales; Burkholderiaceae; Paraburkholderia
Glycoside Hydrolases (GH) in 39 proteins; GlycosylTransferases (GT) in 73 proteins; Carbohydrate Esterases (CE) in 4 proteins; Carbohydrate-Binding Modules (CBM) in 10 proteins

GH1
  C9419_20895 [QLD51501.1]
GH2
  C9419_17570 [QLD50634.1]
GH3
  C9419_12045 [QLD49692.1]
GH8
  C9419_13280 [QLD50970.1]
  C9419_20625 [QLD51454.1]
GH13
  C9419_24570 (TreY) [QLD52117.1]
  C9419_24545 (TreS) [QLD52112.1]
GH15
  C9419_26310 [QLD52416.1]
  C9419_02625 [QLD48021.1]
  C9419_33870 [QLD54039.1]
  C9419_34145 (fragment) [QLD54079.1]
GH19
  C9419_01655 (fragment) [QLD47858.1]
GH23
  C9419_07940 [QLD48964.1]
  C9419_25605 [QLD52299.1]
  C9419_11000 [QLD49508.1]
  C9419_07845 [QLD48946.1]
GH23+CBM50+CBM50
  C9419_12180 [QLD49710.1]
GH31
  C9419_14080 [QLD50034.1]
GH33
  C9419_22350 [QLD51745.1]
GH39
  C9419_03750 [QLD48222.1]
GH42
  C9419_30905 [QLD53210.1]
GH73
  C9419_07610 (FlgJ) [QLD48902.1]
GH77
  C9419_24565 (MalQ) [QLD52116.1]
GH102
  C9419_09005 [QLD50899.1]
GH103
  C9419_11550 (MltB) [QLD49603.1]
GH133
  C9419_25855 [QLD52344.1]
GH176
  C9419_31940 [QLD53374.1]
GHnc
  C9419_34520 [QLD54147.1]
  C9419_04070 [QLD48274.1]
  C9419_25860 [QLD52345.1]
  C9419_06985 [QLD48790.1]
  C9419_16185 (MltG) [QLD50396.1]
GHnc+GH13
  C9419_24540 [QLD52111.1]
GT1
  C9419_29990 [QLD53047.1]
GT2
  C9419_03770 [QLD48225.1]
  C9419_27515 [QLD52620.1]
  C9419_16290 [QLD50416.1]
  C9419_30000 [QLD53049.1]
  C9419_17275 [QLD50582.1]
  C9419_03765 [QLD50817.1]
  C9419_15130 [QLD50212.1]
  C9419_22740 [QLD53673.1]
  C9419_07745 [QLD48927.1]
  C9419_03710 [QLD48215.1]
  C9419_20615 [QLD51452.1]
  C9419_29625 (fragment) [QLD52983.1]
  C9419_17585 [QLD50637.1]
  C9419_25795 [QLD52334.1]
  C9419_15335 [QLD50246.1]
  C9419_22770 [QLD51814.1]
  C9419_11235 [QLD50934.1]
  C9419_25565 [QLD52291.1]
  C9419_02530 [QLD48007.1]
  C9419_30265 [QLD53093.1]
GT4
  C9419_21165 [QLD51548.1]
  C9419_22750 [QLD51811.1]
  C9419_12135 [QLD50946.1]
  C9419_02285 [QLD47967.1]
  C9419_17600 [QLD50640.1]
  C9419_03960 [QLD50823.1]
  C9419_16305 [QLD50419.1]
  C9419_27525 [QLD52621.1]
  C9419_16230 [QLD51022.1]
  C9419_03725 [QLD48218.1]
  C9419_03985 [QLD48257.1]
  C9419_04005 [QLD48261.1]
  C9419_03730 [QLD50816.1]
  C9419_16310 [QLD50420.1]
  C9419_04010 [QLD48262.1]
  C9419_04065 [QLD48273.1]
  C9419_03715 [QLD48216.1]
  C9419_13285 [QLD49898.1]
  C9419_07440 [QLD48872.1]
  C9419_03735 [QLD48219.1]
  C9419_27500 [QLD53774.1]
  C9419_22780 [QLD51816.1]
GT4+GT4
  C9419_16350 [QLD50427.1]
GT5
  C9419_00915 [QLD47732.1]
GT9
  C9419_10100 (WaaF) [QLD49344.1]
  C9419_03695 (WaaC) [QLD48212.1]
  C9419_03095 (WaaC) [QLD48104.1]
GT19
  C9419_14410 [QLD50089.1]
GT20
  C9419_12125 (OtsA) [QLD50944.1]
  C9419_16220 (OtsA) [QLD50403.1]
  C9419_02870 (OtsA) [QLD48062.1]
GT21
  C9419_17165 [QLD50563.1]
GT25
  C9419_21175 [QLD51549.1]
GT26
  C9419_21155 [QLD51546.1]
GT28
  C9419_09135 (MurG) [QLD49172.1]
GT30
  C9419_03685 [QLD48210.1]
GT35
  C9419_30135 [QLD53071.1]
GT41
  C9419_13055 [QLD49862.1]
  C9419_10555 [QLD50921.1]
GT51
  C9419_14890 [QLD50170.1]
  C9419_08460 [QLD49054.1]
  C9419_16575 [QLD50468.1]
  C9419_09405 (MtgA) [QLD49222.1]
GT83
  C9419_15350 [QLD50249.1]
GT104
  C9419_12060 (EarP) [QLD49695.1]
GT119
  C9419_09130 (FtsW) [QLD49171.1]
  C9419_06495 [QLD48708.1]
GT121
  C9419_27530 [QLD52622.1]
GTnc
  C9419_03970 (fragment) [QLD48254.1]
  C9419_27480 [QLD52617.1]
  C9419_16295 [QLD50417.1]
  C9419_01145 (NfrB) [QLD47770.1]
CE4
  C9419_30065 [QLD53828.1]
  C9419_14720 (PuuE) [QLD50143.1]
CE9
  C9419_05335 (NagA) [QLD48498.1]
CE11
  C9419_09170 [QLD49179.1]
CBM48+GH13
  C9419_32650 (GlgX) [QLD53499.1]
  C9419_24560 (TreZ) [QLD52115.1]
  C9419_24555 (GlgX) [QLD52114.1]
  C9419_24550 [QLD52113.1]
CBM50
  C9419_15525 [QLD50282.1]
  C9419_30120 [QLD53068.1]
  C9419_19025 [QLD53570.1]
  C9419_12320 [QLD49732.1]
CBM66+GH5
  C9419_32455 [QLD53884.1]